A KEGG organism pathway
Organism: Lentzea guizhouensis (Prokaryotes > Bacteria > Actinomycetota > Lentzea)
Genes are placed on KEGG's reference pathway by orthology. The organism may not use every step.

[Reaction sequence 1 (genes listed for only part of it)]
1. Tetrahydrofolate <=> 5,10-Methylenetetrahydrofolate. 5,10-Methylenetetrahydrofolate + Glycine + H2O <=> Tetrahydrofolate + L-Serine (R00945, EC 2.1.2.1). Catalysed by glycine hydroxymethyltransferase: BBK82_23645, glyA (BBK82_15475).
2. 5,10-Methylenetetrahydrofolate <=> 5,10-Methenyltetrahydrofolate. 5,10-Methylenetetrahydrofolate + NADP+ <=> 5,10-Methenyltetrahydrofolate + NADPH (R01220, EC 1.5.1.5). Catalysed by methylenetetrahydrofolate dehydrogenase (NADP+) / methenyltetrahydrofolate cyclohydrolase: BBK82_01750, BBK82_18265.
3. 5,10-Methenyltetrahydrofolate <=> 10-Formyltetrahydrofolate. 5,10-Methenyltetrahydrofolate + H2O <=> 10-Formyltetrahydrofolate + H+ (R01655, EC 3.5.4.9). Catalysed by methylenetetrahydrofolate dehydrogenase (NADP+) / methenyltetrahydrofolate cyclohydrolase: BBK82_01750, BBK82_18265.
4. 10-Formyltetrahydrofolate <=> Tetrahydrofolate. Reaction R00943. No gene is listed for this step.

[Further reactions]
  5-Methyltetrahydrofolate <=> Tetrahydrofolate. 5-Methyltetrahydrofolate + L-Homocysteine <=> Tetrahydrofolate + L-Methionine (R00946, EC 2.1.1.13). Catalysed by 5-methyltetrahydrofolate--homocysteine methyltransferase: BBK82_44410, BBK82_45395.
  Tetrahydrofolate <=> 5,10-Methylenetetrahydrofolate. [Protein]-S8-aminomethyldihydrolipoyllysine + Tetrahydrofolate <=> Dihydrolipoylprotein + 5,10-Methylenetetrahydrofolate + Ammonia (R04125, EC 2.1.2.10). Catalysed by glycine cleavage system T protein (aminomethyltransferase): BBK82_23640.
  5,10-Methylenetetrahydrofolate <=> Dihydrofolate. dUMP + 5,10-Methylenetetrahydrofolate <=> Dihydrofolate + dTMP (R02101, EC 2.1.1.45). Catalysed by thymidylate synthase: BBK82_46670.
  Dihydrofolate <=> Tetrahydrofolate. Tetrahydrofolate + NAD+ <=> Dihydrofolate + NADH + H+ (R00936, EC 1.5.1.3). Catalysed by dihydrofolate reductase: BBK82_46675.
  Dihydrofolate <=> Tetrahydrofolate. Tetrahydrofolate + NADP+ <=> Dihydrofolate + NADPH + H+ (R00939, EC 1.5.1.3). Catalysed by dihydrofolate reductase: BBK82_46675.
  5,10-Methylenetetrahydrofolate <=> Tetrahydrofolate. 5,10-Methylenetetrahydrofolate + dUMP + NADPH + H+ <=> Tetrahydrofolate + dTMP + NADP+ (R06613, EC 2.1.1.148). Catalysed by thymidylate synthase (FAD): thyX (BBK82_22680).
  5,10-Methylenetetrahydrofolate => 5-Methyltetrahydrofolate. 5-Methyltetrahydrofolate + NAD+ <=> 5,10-Methylenetetrahydrofolate + NADH + H+ (R07168, EC 1.5.1.54). Catalysed by methylenetetrahydrofolate reductase (NADH): BBK82_02095.
  5,10-Methenyltetrahydrofolate => Folinic acid. Folinic acid <=> 5,10-Methenyltetrahydrofolate + H2O (R02300, EC 2.1.2.10). Catalysed by glycine cleavage system T protein (aminomethyltransferase): BBK82_23640.
  Folinic acid => 5,10-Methenyltetrahydrofolate. ATP + Folinic acid + H+ <=> ADP + Orthophosphate + 5,10-Methenyltetrahydrofolate (R02301, EC 6.3.3.2). Catalysed by 5-formyltetrahydrofolate cyclo-ligase: BBK82_10845.
  5,10-Methenyltetrahydrofolate => Tetrahydrofolate. 5'-Phosphoribosylglycinamide + 5,10-Methenyltetrahydrofolate + H2O <=> 5'-Phosphoribosyl-N-formylglycinamide + Tetrahydrofolate (R04326, EC 2.1.2.2). Catalysed by phosphoribosylglycinamide formyltransferase 1: BBK82_18170.
  10-Formyltetrahydrofolate => Tetrahydrofolate. 10-Formyltetrahydrofolate + H2O <=> Formate + Tetrahydrofolate (R00944, EC 3.5.1.10). Catalysed by formyltetrahydrofolate deformylase: BBK82_16650.
  10-Formyltetrahydrofolate => Tetrahydrofolate. L-Methionyl-tRNA + 10-Formyltetrahydrofolate <=> Tetrahydrofolate + N-Formylmethionyl-tRNA (R03940, EC 2.1.2.9). Catalysed by methionyl-tRNA formyltransferase: BBK82_05310, BBK82_23945, BBK82_45770.
  10-Formyltetrahydrofolate <=> Tetrahydrofolate. 10-Formyltetrahydrofolate + 5'-Phosphoribosylglycinamide <=> Tetrahydrofolate + 5'-Phosphoribosyl-N-formylglycinamide (R04325, EC 2.1.2.2). Catalysed by phosphoribosylglycinamide formyltransferase 1: BBK82_18170.
  10-Formyltetrahydrofolate <=> Tetrahydrofolate. 10-Formyltetrahydrofolate + 1-(5'-Phosphoribosyl)-5-amino-4-imidazolecarboxamide <=> Tetrahydrofolate + 1-(5'-Phosphoribosyl)-5-formamido-4-imidazolecarboxamide (R04560, EC 2.1.2.3). Catalysed by phosphoribosylaminoimidazolecarboxamide formyltransferase / IMP cyclohydrolase: BBK82_18175.
  Folate => Tetrahydrofolate. Tetrahydrofolate + 2 NAD+ <=> Folate + 2 NADH + 2 H+ (R00937, EC 1.5.1.3). Catalysed by dihydrofolate reductase: BBK82_46675.
  Folate => Tetrahydrofolate. Tetrahydrofolate + 2 NADP+ <=> Folate + 2 NADPH + 2 H+ (R00940, EC 1.5.1.3). Catalysed by dihydrofolate reductase: BBK82_46675.
  Folate <=> Dihydrofolate. Dihydrofolate + NAD+ <=> Folate + NADH + H+ (R02235, EC 1.5.1.3). Catalysed by dihydrofolate reductase: BBK82_46675.
  Folate <=> Dihydrofolate. Dihydrofolate + NADP+ <=> Folate + NADPH + H+ (R02236, EC 1.5.1.3). Catalysed by dihydrofolate reductase: BBK82_46675.

The pathway described above: One carbon pool by folate - Lentzea guizhouensis
KEGG pathway led00670
Class: Metabolism > Metabolism of cofactors and vitamins

[Modules complete in this genome]
  Tetrahydrofolate biosynthesis, GTP => THF (M00126)
  Methionine degradation (M00035)
  Cysteine biosynthesis, homocysteine + serine => cysteine (M00338)
  Glycine cleavage system (M00621)
